A KEGG organism pathway
Organism: Ochotona princeps (American pika) (Eukaryotes > Animals > Mammals > Lagomorpha)
Projected from a reference pathway through KEGG orthologs, so not all of it need apply to this organism.

[Interactions and regulation (reference wiring, genes placed by orthology)]
  KIT activates PIK3CA group (PIK3CA, PIK3CB, PIK3CD, PIK3R1, PIK3R3, PIK3R2), GRB2 and STAT3/STAT5A/101518842 [STAT5B].
  GRB2 activates SOS2/SOS1.
  SOS2/SOS1 activates HRAS/KRAS/NRAS.
  HRAS/KRAS/NRAS activates PIK3CA group and BRAF/RAF1/ARAF.
  PIK3CA group is linked to AKT1/AKT3/AKT2 via Phosphatidylinositol-3,4,5-trisphosphate.
  AKT1/AKT3/AKT2 activates CHUK/IKBKB/IKBKG and MTOR by phosphorylation.
  AKT1/AKT3/AKT2 inhibits BAD by phosphorylation.
  CHUK/IKBKB/IKBKG acts indirectly on NFKB1/RELA.
  MTOR activates RPS6KB2/RPS6KB1.
  MTOR inhibits EIF4EBP1.
  BRAF/RAF1/ARAF activates MAP2K1/MAP2K2/105942099 [MAP2K2] by phosphorylation.
  MAP2K1/MAP2K2/105942099 [MAP2K2] activates MAPK3/101525427 [ERK] by phosphorylation.
  STAT3/STAT5A/101518842 [STAT5B] induces expression of PIM1 and PIM2.
  FLT3 activates PIK3CA group, GRB2 and STAT3/STAT5A/101518842 [STAT5B].
  FLT3 inhibits CEBPA and SPI1.
  SPI1 has lost its interaction with CD14, ITGAM and 101529546 [FCGR1A]/101529790 [FCGR1A].
  CEBPA has lost its interaction with PER2.
  NRAS activates PIK3CA group and BRAF/RAF1/ARAF.
  KRAS activates PIK3CA group and BRAF/RAF1/ARAF.
  RUNX1 has lost its interaction with CSF1R, MPO and CSF2.
  RUNX1/RUNX1T1 inhibits CEBPA and SPI1.
  RUNX1/RUNX1T1 induces expression of JUP.
  JUP induces expression of CCND1, MYC and PPARD.
  JUP binds TCF7 group (TCF7, TCF7L1, TCF7L2, LEF1).
  SPI1 has lost its interaction with CSF1R.
  RARA/PML induces expression of CCNA1/CCNA2, JUP, RARA/ZBTB16 and MYC.
  RARA/PML inhibits SPI1.
  RARA/PML represses expression of CEBPE and BCL2A1.
  RARA/ZBTB16 induces expression of CCNA1/CCNA2 and JUP.
  RARA/ZBTB16 represses expression of DUSP6.

[Genes]
  PIK3CA (101519449): phosphatidylinositol 4,5-bisphosphate 3-kinase catalytic subunit alpha isoform [K00922; EC 2.7.1.153]
  PIK3CB (101533024): phosphatidylinositol 4,5-bisphosphate 3-kinase catalytic subunit beta isoform [K00922; EC 2.7.1.153]
  PIK3CD (101533851): phosphatidylinositol 4,5-bisphosphate 3-kinase catalytic subunit delta isoform isoform X3 [K00922; EC 2.7.1.153]
  BAD (101534340): bcl2-associated agonist of cell death [K02158]
  BCL2A1 (101520061): bcl-2-related protein A1 [K02162]
  NFKB1 (101531611): LOW QUALITY PROTEIN: nuclear factor NF-kappa-B p105 subunit [K02580]
  TCF7 (101526730): transcription factor 7 isoform X2 [K02620]
  PER2 (101516229): LOW QUALITY PROTEIN: period circadian protein homolog 2 [K02633]
  PIK3R1 (101517982): phosphatidylinositol 3-kinase regulatory subunit alpha isoform X1 [K02649]
  PIK3R3 (101528030): phosphatidylinositol 3-kinase regulatory subunit gamma isoform X1 [K02649]
  PIK3R2 (101532354): phosphatidylinositol 3-kinase regulatory subunit beta [K02649]
  HRAS (101531636): GTPase HRas [K02833]
  SOS2 (101525349): son of sevenless homolog 2 isoform X1 [K03099]
  SOS1 (101534610): son of sevenless homolog 1 isoform X1 [K03099]
  GRB2 (101531037): growth factor receptor-bound protein 2 isoform X1 [K04364]
  BRAF (101526188): serine/threonine-protein kinase B-raf isoform X2 [K04365; EC 2.7.11.1]
  RAF1 (101534290): RAF proto-oncogene serine/threonine-protein kinase isoform X2 [K04366; EC 2.7.11.1]
  MAP2K1 (101533612): dual specificity mitogen-activated protein kinase kinase 1 [K04368; EC 2.7.12.2]
  MAP2K2 (101529486): dual specificity mitogen-activated protein kinase kinase 2 [K04369; EC 2.7.12.2]
  105942099: LOW QUALITY PROTEIN: dual specificity mitogen-activated protein kinase kinase 2-like [K04369; EC 2.7.12.2]
  101525427: mitogen-activated protein kinase 1 [K04371; EC 2.7.11.24]
  MAPK3 (101530701): mitogen-activated protein kinase 3 isoform X1 [K04371; EC 2.7.11.24]
  MYC (101522285): myc proto-oncogene protein [K04377]
  CD14 (101522877): monocyte differentiation antigen CD14 [K04391]
  AKT1 (101519021): RAC-alpha serine/threonine-protein kinase [K04456; EC 2.7.11.1]
  AKT3 (101525801): RAC-gamma serine/threonine-protein kinase isoform X1 [K04456; EC 2.7.11.1]
  AKT2 (101533296): RAC-beta serine/threonine-protein kinase [K04456; EC 2.7.11.1]
  CHUK (101536073): inhibitor of nuclear factor kappa-B kinase subunit alpha [K04467; EC 2.7.11.10]
  TCF7L1 (101522406): transcription factor 7-like 1 [K04490]
  TCF7L2 (101521047): transcription factor 7-like 2 isoform X4 [K04491]
  LEF1 (101525298): lymphoid enhancer-binding factor 1 isoform X3 [K04492]
  CCND1 (101531631): G1/S-specific cyclin-D1 isoform X2 [K04503]
  PPARD (101522489): peroxisome proliferator-activated receptor delta isoform X1 [K04504]
  RPS6KB2 (101526118): ribosomal protein S6 kinase beta-2 [K04688; EC 2.7.11.1]
  RPS6KB1 (101528246): ribosomal protein S6 kinase beta-1 isoform X1 [K04688; EC 2.7.11.1]
  STAT3 (101528287): signal transducer and activator of transcription 3 isoform X2 [K04692]
  PIM1 (101523451): serine/threonine-protein kinase pim-1 [K04702; EC 2.7.11.1]
  RELA (101530066): transcription factor p65 [K04735]
  CSF1R (101516664): macrophage colony-stimulating factor 1 receptor isoform X1 [K05090; EC 2.7.10.1]
  KIT (101536689): mast/stem cell growth factor receptor Kit [K05091; EC 2.7.10.1]
  FLT3 (101534350): receptor-type tyrosine-protein kinase FLT3 [K05092; EC 2.7.10.1]
  CSF2 (101522477): granulocyte-macrophage colony-stimulating factor [K05427]
  ITGAM (101523123): integrin alpha-M [K06461]
  101529546: high affinity immunoglobulin gamma Fc receptor I-like [K06498]
  101529790: high affinity immunoglobulin gamma Fc receptor I-like [K06498]
  CCNA1 (101527767): cyclin-A1 [K06627]
  CCNA2 (101531289): cyclin-A2 isoform X1 [K06627]
  MTOR (101525384): serine/threonine-protein kinase mTOR [K07203; EC 2.7.11.1]
  EIF4EBP1 (101532982): eukaryotic translation initiation factor 4E-binding protein 1 [K07205]
  IKBKB (101517015): inhibitor of nuclear factor kappa-B kinase subunit beta isoform X1 [K07209; EC 2.7.11.10]
  IKBKG (101535976): NF-kappa-B essential modulator [K07210]
  KRAS (101534080): GTPase KRas isoform X1 [K07827]
  NRAS (101524465): GTPase NRas [K07828]
  RUNX1 (101527002): runt-related transcription factor 1 isoform X1 [K08367]
  RARA (101532790): retinoic acid receptor alpha isoform X1 [K08527]
  PIM2 (101536508): serine/threonine-protein kinase pim-2 [K08806; EC 2.7.11.1]
  ARAF (101529871): serine/threonine-protein kinase A-Raf [K08845; EC 2.7.11.1]
  CEBPA (101523640): CCAAT/enhancer-binding protein alpha [K09055]
  SPI1 (101525595): transcription factor PU.1 [K09438]
  CEBPE (101519680): CCAAT/enhancer binding protein (C/EBP), epsilon [K10051]
  RUNX1T1 (101529240): protein CBFA2T1 [K10053]
  PML (101532169): protein PML [K10054; EC 2.3.2.-]
  ZBTB16 (101522386): zinc finger and BTB domain-containing protein 16 isoform X1 [K10055]
  JUP (101523333): junction plakoglobin [K10056]
  MPO (101519625): myeloperoxidase [K10789; EC 1.11.2.2]
  STAT5A (101519331): signal transducer and activator of transcription 5A [K11223]
  101518842: signal transducer and activator of transcription 5B [K11224]
  DUSP6 (101534538): dual specificity protein phosphatase 6 isoform X1 [K21946; EC 3.1.3.16, 3.1.3.48]

Name of this pathway: Acute myeloid leukemia - Ochotona princeps (American pika)
KEGG pathway opi05221
Class: Human Diseases > Cancer: specific types

Acute myeloid leukemia (AML) is a disease that is characterized by uncontrolled proliferation of clonal neoplastic cells and accumulation in the bone marrow of blasts with an impaired differentiation program. AML accounts for approximately 80% of all adult leukemias and remains the most common cause of leukemia death. Two major types of genetic events have been described that are crucial for leukemic transformation. A proposed necessary first event is disordered cell growth and upregulation of cell survival genes. The most common of these activating events were observed in the RTK Flt3, in N-Ras and K-Ras, in Kit, and sporadically in other RTKs. Alterations in myeloid transcription factors governing hematopoietic differentiation provide second necessary event for leukemogenesis. Transcription factor fusion proteins such as AML-ETO, PML-RARalpha or PLZF-RARalpha block myeloid cell differentiation by repressing target genes. In other cases, the transcription factors themselves are mutated.
